A KEGG organism pathway
Organism: Sphingomonas lacunae (Prokaryotes > Bacteria > Alphaproteobacteria > Sphingomonas)
The steps and any description are KEGG's general ones. This genome's genes are matched to them by orthology.

[Reaction sequence 1]
1) Pyruvate + Thiamin diphosphate => 2-(alpha-Hydroxyethyl)thiamine diphosphate. Pyruvate + Thiamin diphosphate <=> 2-(alpha-Hydroxyethyl)thiamine diphosphate + CO2 (R00014, EC 1.2.4.1). Catalysed by pyruvate dehydrogenase E1 component subunit alpha: pdhA (GV829_10415); pyruvate dehydrogenase E1 component subunit beta: GV829_10420.
2) 2-(alpha-Hydroxyethyl)thiamine diphosphate + Enzyme N6-(lipoyl)lysine <=> [Dihydrolipoyllysine-residue acetyltransferase] S-acetyldihydrolipoyllysine + Thiamin diphosphate (R03270, EC 1.2.4.1). Catalysed by pyruvate dehydrogenase E1 component subunit alpha: pdhA; pyruvate dehydrogenase E1 component subunit beta: GV829_10420.
3) [Dihydrolipoyllysine-residue acetyltransferase] S-acetyldihydrolipoyllysine => Acetyl-CoA + Enzyme N6-(dihydrolipoyl)lysine. Acetyl-CoA + Enzyme N6-(dihydrolipoyl)lysine <=> CoA + [Dihydrolipoyllysine-residue acetyltransferase] S-acetyldihydrolipoyllysine (R02569, EC 2.3.1.12). Catalysed by pyruvate dehydrogenase E2 component (dihydrolipoyllysine-residue acetyltransferase): GV829_12200.
Alternative to steps 1-3: Pyruvate => Acetyl-CoA. Pyruvate + CoA + NAD+ <=> Acetyl-CoA + CO2 + NADH + H+ (R00209, EC 1.2.1.104). Catalysed by pyruvate dehydrogenase E1 component subunit alpha: pdhA; pyruvate dehydrogenase E1 component subunit beta: GV829_10420; dihydrolipoyl dehydrogenase: lpdA (GV829_12205), lpdA (GV829_01280); pyruvate dehydrogenase E2 component (dihydrolipoyllysine-residue acetyltransferase): GV829_12200.
4) Enzyme N6-(dihydrolipoyl)lysine <=> Enzyme N6-(lipoyl)lysine. Enzyme N6-(dihydrolipoyl)lysine + NAD+ <=> Enzyme N6-(lipoyl)lysine + NADH + H+ (R07618, EC 1.8.1.4). Catalysed by dihydrolipoyl dehydrogenase: lpdA.

[Reaction sequence 2]
1) Octanoyl-[acp] => [Lipoyl-carrier protein E2]-N6-octanoyl-L-lysine. Octanoyl-[acp] + Lipoyl-carrier protein E2 <=> [Lipoyl-carrier protein E2]-N6-octanoyl-L-lysine + Acyl-carrier protein (R12427, EC 2.3.1.181). Catalysed by lipoyl(octanoyl) transferase: lipB (GV829_08740).
2) [Lipoyl-carrier protein E2]-N6-octanoyl-L-lysine => Enzyme N6-(dihydrolipoyl)lysine. [Lipoyl-carrier protein E2]-N6-octanoyl-L-lysine + [Fe-S] cluster scaffold protein carrying a [4Fe-4S]2+ cluster + 2 S-Adenosyl-L-methionine + 2 Reduced [2Fe-2S] ferredoxin + 8 H+ <=> Enzyme N6-(dihydrolipoyl)lysine + [Fe-S] cluster scaffold protein + 2 Hydrogen sulfide + 4 Fe2+ + 2 L-Methionine + 2 5'-Deoxyadenosine + 2 Oxidized [2Fe-2S] ferredoxin (R12423, EC 2.8.1.8). Catalysed by lipoyl synthase: lipA (GV829_12300).
3) From the substrate of step 1: Octanoyl-[acp] => [Glycine cleavage system H]-N6-octanoyl-L-lysine. Octanoyl-[acp] + Glycine cleavage system H <=> [Glycine cleavage system H]-N6-octanoyl-L-lysine + Acyl-carrier protein (R12428, EC 2.3.1.181). Catalysed by lipoyl(octanoyl) transferase: lipB.
4) [Glycine cleavage system H]-N6-octanoyl-L-lysine => Dihydrolipoylprotein. [Glycine cleavage system H]-N6-octanoyl-L-lysine + [Fe-S] cluster scaffold protein carrying a [4Fe-4S]2+ cluster + 2 S-Adenosyl-L-methionine + 2 Reduced [2Fe-2S] ferredoxin + 8 H+ <=> Dihydrolipoylprotein + [Fe-S] cluster scaffold protein + 2 Hydrogen sulfide + 4 Fe2+ + 2 L-Methionine + 2 5'-Deoxyadenosine + 2 Oxidized [2Fe-2S] ferredoxin (R12424, EC 2.8.1.8). Catalysed by lipoyl synthase: lipA.

[Reaction sequence 3]
1) Glycine + Lipoylprotein <=> [Protein]-S8-aminomethyldihydrolipoyllysine + CO2 (R03425, EC 1.4.4.2). Catalysed by glycine cleavage system P protein (glycine dehydrogenase) subunit 1: gcvPA (GV829_13305); glycine cleavage system P protein (glycine dehydrogenase) subunit 2: gcvPB (GV829_13300).
2) [Protein]-S8-aminomethyldihydrolipoyllysine + Tetrahydrofolate <=> Dihydrolipoylprotein + 5,10-Methylenetetrahydrofolate + Ammonia (R04125, EC 2.1.2.10). Catalysed by glycine cleavage system T protein (aminomethyltransferase): gcvT (GV829_13315).
3) Dihydrolipoylprotein <=> Lipoylprotein. Dihydrolipoylprotein + NAD+ <=> Lipoylprotein + NADH + H+ (R03815, EC 1.8.1.4). Catalysed by dihydrolipoyl dehydrogenase: lpdA.
4) From the substrate of step 2: Glycine + Tetrahydrofolate => Ammonia + 5,10-Methylenetetrahydrofolate. Glycine + Tetrahydrofolate + NAD+ <=> 5,10-Methylenetetrahydrofolate + Ammonia + CO2 + NADH + H+ (R01221, EC 1.4.1.27). Catalysed by glycine cleavage system P protein (glycine dehydrogenase) subunit 1: gcvPA; glycine cleavage system P protein (glycine dehydrogenase) subunit 2: gcvPB; dihydrolipoyl dehydrogenase: lpdA; glycine cleavage system T protein (aminomethyltransferase): gcvT; glycine cleavage system H protein: gcvH (GV829_13310).

[Further reactions]
Links Enzyme N6-(dihydrolipoyl)lysine + 2-Methylpropanoyl-CoA and [Dihydrolipoyllysine-residue (2-methylpropanoyl)transferase] S-(2-methylpropanoyl)dihydrolipoyllysine. 2-Methylpropanoyl-CoA + Enzyme N6-(dihydrolipoyl)lysine <=> CoA + [Dihydrolipoyllysine-residue (2-methylpropanoyl)transferase] S-(2-methylpropanoyl)dihydrolipoyllysine (R02662, EC 2.3.1.168). Catalysed by 2-oxoisovalerate dehydrogenase E2 component (dihydrolipoyl transacylase): GV829_10880.
Links Enzyme N6-(dihydrolipoyl)lysine + (S)-2-Methylbutanoyl-CoA and [Dihydrolipoyllysine-residue (2-methylpropanoyl)transferase] S-(2-methylbutanoyl)dihydrolipoyllysine. (S)-2-Methylbutanoyl-CoA + Enzyme N6-(dihydrolipoyl)lysine <=> CoA + [Dihydrolipoyllysine-residue (2-methylpropanoyl)transferase] S-(2-methylbutanoyl)dihydrolipoyllysine (R03174, EC 2.3.1.168). Catalysed by 2-oxoisovalerate dehydrogenase E2 component (dihydrolipoyl transacylase): GV829_10880.
Links Enzyme N6-(dihydrolipoyl)lysine + 3-Methylbutanoyl-CoA and [Dihydrolipoyllysine-residue (2-methylpropanoyl)transferase] S-(3-methylbutanoyl)dihydrolipoyllysine. 3-Methylbutanoyl-CoA + Enzyme N6-(dihydrolipoyl)lysine <=> CoA + [Dihydrolipoyllysine-residue (2-methylpropanoyl)transferase] S-(3-methylbutanoyl)dihydrolipoyllysine (R04097, EC 2.3.1.168). Catalysed by 2-oxoisovalerate dehydrogenase E2 component (dihydrolipoyl transacylase): GV829_10880.
2-Oxoglutarate + Thiamin diphosphate => 3-Carboxy-1-hydroxypropyl-ThPP. 2-Oxoglutarate + Thiamin diphosphate <=> 3-Carboxy-1-hydroxypropyl-ThPP + CO2 (R00621, EC 1.2.4.2). Catalysed by 2-oxoglutarate dehydrogenase E1 component: GV829_01290.
3-Carboxy-1-hydroxypropyl-ThPP + Enzyme N6-(lipoyl)lysine <=> [Dihydrolipoyllysine-residue succinyltransferase] S-succinyldihydrolipoyllysine + Thiamin diphosphate (R03316, EC 1.2.4.2). Catalysed by 2-oxoglutarate dehydrogenase E1 component: GV829_01290.
Links Thiamin diphosphate + 3-Methyl-2-oxobutanoic acid and 2-Methyl-1-hydroxypropyl-ThPP. 3-Methyl-2-oxobutanoic acid + Thiamin diphosphate <=> 2-Methyl-1-hydroxypropyl-ThPP + CO2 (R07599, EC 1.2.4.4). Catalysed by 2-oxoisovalerate dehydrogenase E1 component subunit alpha: GV829_10870; 2-oxoisovalerate dehydrogenase E1 component subunit beta: GV829_10875.
Links 2-Methyl-1-hydroxypropyl-ThPP + Enzyme N6-(lipoyl)lysine and Thiamin diphosphate + [Dihydrolipoyllysine-residue (2-methylpropanoyl)transferase] S-(2-methylpropanoyl)dihydrolipoyllysine. 2-Methyl-1-hydroxypropyl-ThPP + Enzyme N6-(lipoyl)lysine <=> [Dihydrolipoyllysine-residue (2-methylpropanoyl)transferase] S-(2-methylpropanoyl)dihydrolipoyllysine + Thiamin diphosphate (R07600, EC 1.2.4.4). Catalysed by 2-oxoisovalerate dehydrogenase E1 component subunit alpha: GV829_10870; 2-oxoisovalerate dehydrogenase E1 component subunit beta: GV829_10875.
Links Thiamin diphosphate + 4-Methyl-2-oxopentanoate and 3-Methyl-1-hydroxybutyl-ThPP. 4-Methyl-2-oxopentanoate + Thiamin diphosphate <=> 3-Methyl-1-hydroxybutyl-ThPP + CO2 (R07601, EC 1.2.4.4). Catalysed by 2-oxoisovalerate dehydrogenase E1 component subunit alpha: GV829_10870; 2-oxoisovalerate dehydrogenase E1 component subunit beta: GV829_10875.
Links 3-Methyl-1-hydroxybutyl-ThPP + Enzyme N6-(lipoyl)lysine and Thiamin diphosphate + [Dihydrolipoyllysine-residue (2-methylpropanoyl)transferase] S-(3-methylbutanoyl)dihydrolipoyllysine. 3-Methyl-1-hydroxybutyl-ThPP + Enzyme N6-(lipoyl)lysine <=> [Dihydrolipoyllysine-residue (2-methylpropanoyl)transferase] S-(3-methylbutanoyl)dihydrolipoyllysine + Thiamin diphosphate (R07602, EC 1.2.4.4). Catalysed by 2-oxoisovalerate dehydrogenase E1 component subunit alpha: GV829_10870; 2-oxoisovalerate dehydrogenase E1 component subunit beta: GV829_10875.
Links Thiamin diphosphate + (S)-3-Methyl-2-oxopentanoic acid and 2-Methyl-1-hydroxybutyl-ThPP. (S)-3-Methyl-2-oxopentanoic acid + Thiamin diphosphate <=> 2-Methyl-1-hydroxybutyl-ThPP + CO2 (R07603, EC 1.2.4.4). Catalysed by 2-oxoisovalerate dehydrogenase E1 component subunit alpha: GV829_10870; 2-oxoisovalerate dehydrogenase E1 component subunit beta: GV829_10875.
Links 2-Methyl-1-hydroxybutyl-ThPP + Enzyme N6-(lipoyl)lysine and Thiamin diphosphate + [Dihydrolipoyllysine-residue (2-methylpropanoyl)transferase] S-(2-methylbutanoyl)dihydrolipoyllysine. 2-Methyl-1-hydroxybutyl-ThPP + Enzyme N6-(lipoyl)lysine <=> [Dihydrolipoyllysine-residue (2-methylpropanoyl)transferase] S-(2-methylbutanoyl)dihydrolipoyllysine + Thiamin diphosphate (R07604, EC 1.2.4.4). Catalysed by 2-oxoisovalerate dehydrogenase E1 component subunit alpha: GV829_10870; 2-oxoisovalerate dehydrogenase E1 component subunit beta: GV829_10875.
[Dihydrolipoyllysine-residue succinyltransferase] S-glutaryldihydrolipoyllysine => Enzyme N6-(dihydrolipoyl)lysine + Glutaryl-CoA. Glutaryl-CoA + Enzyme N6-(dihydrolipoyl)lysine <=> CoA + [Dihydrolipoyllysine-residue succinyltransferase] S-glutaryldihydrolipoyllysine (R02571, EC 2.3.1.61). Catalysed by 2-oxoglutarate dehydrogenase E2 component (dihydrolipoamide succinyltransferase): odhB (GV829_01285).
[Dihydrolipoyllysine-residue succinyltransferase] S-succinyldihydrolipoyllysine => Succinyl-CoA + Enzyme N6-(dihydrolipoyl)lysine. Succinyl-CoA + Enzyme N6-(dihydrolipoyl)lysine <=> CoA + [Dihydrolipoyllysine-residue succinyltransferase] S-succinyldihydrolipoyllysine (R02570, EC 2.3.1.61). Catalysed by 2-oxoglutarate dehydrogenase E2 component (dihydrolipoamide succinyltransferase): odhB.

Name of this pathway: Lipoic acid metabolism - Sphingomonas lacunae
KEGG pathway slan00785
Class: Metabolism > Metabolism of cofactors and vitamins

[Modules complete in this genome]
Glycine cleavage system (M00621)
Pyruvate oxidation, pyruvate => acetyl-CoA (M00307)
Lipoic acid biosynthesis, plants and bacteria, octanoyl-ACP => dihydrolipoyl-E2/H (M00881)
